Aminobenzoate degradation - Pseudomonadaceae bacterium T75
KEGG pathway pbau00627
Organism: Pseudomonadaceae bacterium T75 (Prokaryotes > Bacteria > other Gammaproteobacteria > unclassified Pseudomonadaceae)
Genes are placed on KEGG's reference pathway by orthology. The organism may not use every step.
Class: Metabolism > Xenobiotics biodegradation and metabolism

Reactions:
Phenol => 4-Hydroxybenzoate. 4-Hydroxybenzoate <=> Phenol + CO2 (R01238, EC 4.1.1.61). Catalysed by flavin prenyltransferase: ubiX (OS670_16640).
Benzamide => Benzoate. Benzamide + H2O <=> Benzoate + Ammonia (R05590, EC 3.5.1.4). Catalysed by amidase: OS670_18875.
